Organism: Eubacterium barkeri. Proteins placed by automatic annotation (unreviewed entries).

Sub-pathway: D-alanine from L-alanine
Step 1 of 1: alanine racemase (EC 5.1.1.1). Genes: SAMN04488579_105112 (A0A1H3DU76)
  L-alanine = D-alanine [RHEA:20249]

Pathway: D-alanine biosynthesis (amino-acid biosynthesis) in Eubacterium barkeri.
